# Biotin metabolism - Deinococcus aquaticus
KEGG pathway daqu00780
Organism: Deinococcus aquaticus (Prokaryotes > Bacteria > Deinococcota > Deinococcus)
The steps and any description are KEGG's general ones. This genome's genes are matched to them by orthology.
Class: Metabolism > Metabolism of cofactors and vitamins

Biotin (vitamin H or vitamin B7) is the essential cofactor of biotin-dependent carboxylases, such as pyruvate carboxylase and acetyl-CoA carboxylase. Mammals cannot synthesize biotin, while in bacteria, fungi, and plants it is synthesized from pimelate thioester through different pathways. In E. coli and many organisms, pimelate thioester is derived from malonyl-ACP. The pathway starts with the methylation to malonyl-ACP methyl ester, followed by the fatty acid chain elongation cycle to form pimeloyl-ACP methyl ester, which is then demethylated to form pimeloyl-ACP. Pimeloyl-ACP is converted to biotin through the final four steps in the biotin bicyclic ring assembly, which are conserved among biotin-producing organisms. In B. subtilis, biotin is derived from pimeloyl-ACP formed by oxidative cleavage of long-chain acyl-ACPs. Some bacteria synthesize biotin from pimeloyl-CoA derived from pimelate. Biotin is covalently attached to biotin-dependent carboxylase by biotin protein ligase, also known as holocarboxylase synthase in mammals, to form an active holocarboxylase. After degradation of the biotinylated carboxylase into biocytin, it is further degraded by biotinidase to release free biotin, which is recycled in holocarboxylase synthesis. Biotin is catabolized by beta-oxidation of the valeric acid side chain or oxidation of sulfur in the heterocyclic ring.

## Pimeloyl-ACP biosynthesis, BioC-BioH pathway, malonyl-ACP => pimeloyl-ACP (module M00572, partly present)
1. Malonyl-[acyl-carrier protein] => Malonyl-[acp] methyl ester. Reaction R09543. No gene is listed for this step.
2. Malonyl-[acp] methyl ester => 3-Ketoglutaryl-[acp] methyl ester. Malonyl-[acp] methyl ester + Malonyl-[acyl-carrier protein] <=> 3-Ketoglutaryl-[acp] methyl ester + CO2 + Acyl-carrier protein (R10115, EC 2.3.1.179). Catalysed by 3-oxoacyl-[acyl-carrier-protein] synthase II: fabF (M8445_08430).
3. 3-Ketoglutaryl-[acp] methyl ester => 3-Hydroxyglutaryl-[acp] methyl ester. 3-Ketoglutaryl-[acp] methyl ester + NADPH + H+ <=> 3-Hydroxyglutaryl-[acp] methyl ester + NADP+ (R10116, EC 1.1.1.100). Catalysed by 3-oxoacyl-[acyl-carrier protein] reductase: tmpR (M8445_03890), M8445_00725, fabG (M8445_08420), M8445_08560.
4. 3-Hydroxyglutaryl-[acp] methyl ester => Enoylglutaryl-[acp] methyl ester. 3-Hydroxyglutaryl-[acp] methyl ester <=> Enoylglutaryl-[acp] methyl ester + H2O (R10117, EC 4.2.1.59). Catalysed by 3-hydroxyacyl-[acyl-carrier-protein] dehydratase: fabZ (M8445_13755).
5. Enoylglutaryl-[acp] methyl ester => Glutaryl-[acp] methyl ester. Enoylglutaryl-[acp] methyl ester + NADPH + H+ <=> Glutaryl-[acp] methyl ester + NADP+ (R10118, EC 1.3.1.10). Catalysed by enoyl-[acyl-carrier protein] reductase I: M8445_06310.
6. Glutaryl-[acp] methyl ester => 3-Ketopimeloyl-[acp] methyl ester. Glutaryl-[acp] methyl ester + Malonyl-[acyl-carrier protein] <=> 3-Ketopimeloyl-[acp] methyl ester + CO2 + Acyl-carrier protein (R10119, EC 2.3.1.179). Catalysed by 3-oxoacyl-[acyl-carrier-protein] synthase II: fabF.
7. 3-Ketopimeloyl-[acp] methyl ester => 3-Hydroxypimeloyl-[acp] methyl ester. 3-Ketopimeloyl-[acp] methyl ester + NADPH + H+ <=> 3-Hydroxypimeloyl-[acp] methyl ester + NADP+ (R10120, EC 1.1.1.100). Catalysed by 3-oxoacyl-[acyl-carrier protein] reductase: tmpR, M8445_00725, fabG, M8445_08560.
8. 3-Hydroxypimeloyl-[acp] methyl ester => Enoylpimeloyl-[acp] methyl ester. 3-Hydroxypimeloyl-[acp] methyl ester <=> Enoylpimeloyl-[acp] methyl ester + H2O (R10121, EC 4.2.1.59). Catalysed by 3-hydroxyacyl-[acyl-carrier-protein] dehydratase: fabZ.
9. Enoylpimeloyl-[acp] methyl ester => Pimeloyl-[acyl-carrier protein] methyl ester. Enoylpimeloyl-[acp] methyl ester + NADPH + H+ <=> Pimeloyl-[acyl-carrier protein] methyl ester + NADP+ (R10122, EC 1.3.1.10). Catalysed by enoyl-[acyl-carrier protein] reductase I: M8445_06310.
10. Pimeloyl-[acyl-carrier protein] methyl ester => Pimeloyl-[acyl-carrier protein]. Reaction R09725. No gene is listed for this step.

## Further reactions
Biotin => Biotinyl-5'-AMP. ATP + Biotin <=> Diphosphate + Biotinyl-5'-AMP (R01074, EC 6.3.4.15). Catalysed by BirA family transcriptional regulator, biotin operon repressor / biotin---[acetyl-CoA-carboxylase] ligase: M8445_06415.
Biotinyl-5'-AMP => Holo-[carboxylase]. Biotinyl-5'-AMP + Apo-[carboxylase] <=> AMP + Holo-[carboxylase] (R05145, EC 6.3.4.15). Catalysed by BirA family transcriptional regulator, biotin operon repressor / biotin---[acetyl-CoA-carboxylase] ligase: M8445_06415.
